EMBL GEMs Salimicrobium jeotgali MJ3: Purine metabolism
Organism: Salimicrobium jeotgali MJ3
3 reactions and 3 genes.
The model file names no subsystems; reactions are grouped by the subsystem or pathway that their identifiers have in BiGG, VMH, KEGG or MetaCyc, so a group may be only a fragment of its pathway.

1. Deoxyadenosine kinase (DADNK), EC 2.7.1.76
   ATP + Deoxyadenosine => ADP + DAMP + H+  (cytosol)
   Genes: WP_008590245.1

2. Deoxyguanosine kinase (DGNSK), EC 2.7.1.113, 2.7.1.145, 2.7.1.74
   ATP + Deoxyguanosine => ADP + DGMP + H+  (cytosol)
   Genes: WP_008590242.1

3. Nucleoside diphosphate kinase  ATPIDP (NDPK9), EC 2.7.4.6
   ATP + IDP => ADP + ITP  (cytosol)
   Genes: WP_008587499.1

Genes: WP_008590245.1, WP_008590242.1, WP_008587499.1